Other glycan degradation - Planococcus maritimus
KEGG pathway pmat00511
Organism: Planococcus maritimus (Prokaryotes > Bacteria > Bacilli > Planococcus)
The steps and any description are KEGG's general ones. This genome's genes are matched to them by orthology.
Only part of this genome's gene assignments is listed here.
Class: Metabolism > Glycan biosynthesis and metabolism

## Genes
  BBI11_09015: hypothetical protein [K12373; EC 3.2.1.52]
